# Phytohormone action > abscisic acid > perception and signalling > receptor activities

Organism: Cucumis sativus L.
Source: MapMan bin assignment (PLAZA 5.0)

Phytohormone action > abscisic acid > perception and signalling > receptor activities > cytoplasm-localized receptor complex (14):
CsaV3_1G033290, CsaV3_3G001740, CsaV3_3G008140, CsaV3_3G022000, CsaV3_3G033450, CsaV3_3G043720, CsaV3_3G049190, CsaV3_4G026530, CsaV3_4G035560, CsaV3_5G000620, CsaV3_5G010560, CsaV3_6G001990, CsaV3_6G032130, CsaV3_7G025250

Phytohormone action > abscisic acid > perception and signalling > receptor activities > recruitment factor (CAR) (5):
- CsaV3_5G014650
- CsaV3_1G007170
- CsaV3_5G028360
- CsaV3_3G021200
- CsaV3_1G004360

Phytohormone action > abscisic acid > perception and signalling > receptor activities > regulatory phosphatase positive regulator (EAR1) (3):
- CsaV3_1G043850
- CsaV3_3G013540
- CsaV3_6G038580

Phytohormone action > abscisic acid > perception and signalling > receptor activities > plasma membrane-localized receptor (GTG) (1):
CsaV3_2G014060

Identifier: 11.1.2.1
Parent bin: Phytohormone action > abscisic acid > perception and signalling
Child terms with annotated genes: Phytohormone action > abscisic acid > perception and signalling > receptor activities > cytoplasm-localized receptor complex (14); Phytohormone action > abscisic acid > perception and signalling > receptor activities > recruitment factor (CAR) (5); Phytohormone action > abscisic acid > perception and signalling > receptor activities > regulatory phosphatase positive regulator (EAR1) (3); Phytohormone action > abscisic acid > perception and signalling > receptor activities > plasma membrane-localized receptor (GTG) (1)
